# Phytohormone action > signalling peptides > NCRP (non-cysteine-rich-peptide) category > CLE-peptide activity

Organism: Davidia involucrata
Source: MapMan bin assignment (PLAZA 5.0)

Phytohormone action > signalling peptides > NCRP (non-cysteine-rich-peptide) category > CLE-peptide activity > CLE-precursor polypeptide (17):
- Dinv02475
- Dinv08141
- Dinv13100
- Dinv13102
- Dinv13103
- Dinv13104
- Dinv13105
- Dinv18344
- Dinv22212
- Dinv24933
- Dinv25486
- Dinv25999
- Dinv26352
- Dinv31145
- Dinv33690
- Dinv34826
- Dinv36900

Identifier: 11.10.1.10
Parent bin: Phytohormone action > signalling peptides > NCRP (non-cysteine-rich-peptide) category
Child terms with annotated genes: Phytohormone action > signalling peptides > NCRP (non-cysteine-rich-peptide) category > CLE-peptide activity > CLE-precursor polypeptide (17)
